# Carbohydrate metabolism > sucrose metabolism > degradation > sucrose synthase

Organism: Triticum dicoccoides
Source: MapMan bin assignment (PLAZA 5.0)

Genes assigned to this bin (11):
LOC119288144, LOC119296208, LOC119318722, LOC119325817, LOC119327915, LOC119331447, LOC119335297, LOC119353790, LOC119356081, LOC119362975, TRIDC4AG019990

Identifier: 3.1.4.2
Parent bin: Carbohydrate metabolism > sucrose metabolism > degradation
